Lipid metabolism > lipid degradation > sphingolipid degradation > ceramidase activities
Secale cereale, MapMan bin assignment (PLAZA 5.0)

Identifier: 5.7.5.2
Parent bin: Lipid metabolism > lipid degradation > sphingolipid degradation
Child terms with annotated genes: Lipid metabolism > lipid degradation > sphingolipid degradation > ceramidase activities > neutral ceramidase (NCER) (2); Lipid metabolism > lipid degradation > sphingolipid degradation > ceramidase activities > alkaline ceramidase (ACER) (1); Lipid metabolism > lipid degradation > sphingolipid degradation > ceramidase activities > alkaline ceramidase (TOD1) (1)

Lipid metabolism > lipid degradation > sphingolipid degradation > ceramidase activities > neutral ceramidase (NCER) (2):
GWHGASIY015230, GWHGASIY024072

Lipid metabolism > lipid degradation > sphingolipid degradation > ceramidase activities > alkaline ceramidase (ACER) (1):
- GWHGASIY018217

Lipid metabolism > lipid degradation > sphingolipid degradation > ceramidase activities > alkaline ceramidase (TOD1) (1):
GWHGASIY014199
